Lipoprotein biosynthesis (N-acyl transfer) in Aquitalea palustris

Class: Protein modification. Proteins placed by automatic annotation (unreviewed entries).

Member: apolipoprotein N-acyltransferase (EC 2.3.1.269). Genes: lnt (EAY64_19545, A0A454JD71)
  N-terminal S-1,2-diacyl-sn-glyceryl-L-cysteinyl-[lipoprotein] + a glycerophospholipid = N-acyl-S-1,2-diacyl-sn-glyceryl-L-cysteinyl-[lipoprotein] + a 2-acyl-sn-glycero-3-phospholipid + H(+) [RHEA:48228]
